Urea cycle in Leishmania mexicana

Class: Nitrogen metabolism. Proteins placed by automatic annotation (unreviewed entries).

Sub-pathway: L-ornithine and urea from L-arginine
Step 1 of 1: arginase (EC 3.5.3.1). Genes: ARG (Q6TUJ5)
  L-arginine + H2O = urea + L-ornithine [RHEA:20569]
